Conversion from APC/C:Cdc20 to APC/C:Cdh1 in late anaphase

Organism: Canis familiaris
Source: Reactome R-CFA-176407; GO: anaphase-promoting complex-dependent catabolic process (GO:0031145)

Inferred computationally, by protein orthology, from the curated human pathway; names of forms and residue numbers follow that pathway's proteins.

References, PMID: 15678131

Part of: APC/C-mediated degradation of cell cycle proteins

Steps in order:

Reaction 1: Dephosphorylation of phospho-Cdh1
Inputs: p-FZR1 + H2O
Outputs: PPi + FZR1
Compartment: cytosol
Enzyme or catalyst: phospho-Cdh1 phosphatase, phosphoprotein phosphatase activity (EC 3.1.3.55)
Where:
  p-FZR1: with phosphorylated residue
  phospho-Cdh1 phosphatase = any of CDC14A
References, PMID: 11598127
Follows, from another pathway: Phosphorylation of Cdh1 by Cyclin A:Cdk2 (in Regulation of APC/C activators between G1/S and early anaphase); Phosphorylation of Cdh1 by Cyclin B1:Cdc2 (in Regulation of APC/C activators between G1/S and early anaphase)
Leads to: step 3

Reaction 2: Dissociation of Cdc20 from APC/C complex
Inputs: CDC20:p-APC/C
Outputs: phosphorylated anaphase promoting complex (APC/C) + CDC20
Compartment: cytosol
Where:
  CDC20:p-APC/C = complex of phosphorylated anaphase promoting complex (APC/C), CDC20
  phosphorylated anaphase promoting complex (APC/C) = complex of ANAPC4, UBE2C, ANAPC15, ANAPC5, CDC16, ANAPC10, ANAPC1, UBE2S, CDC26, ANAPC11, CDC23 (GFRA3), ANAPC16, ANAPC2 (TMEM210), UBE2E1, CDC27, ANAPC7, UBE2D1 (LOC119876769)
References, PMID: 22084091
Follows, from another pathway: Degradation of multiubiquitinated Securin (in Separation of Sister Chromatids); Activation of APC/C:Cdc20 by dissociation of Cdc20:phospho-APC/C from Cdc20:phospho-APC/C:Mad2:Bub3:BubR1 (in APC/C:Cdc20 mediated degradation of mitotic proteins); Degradation of multiubiquitinated Cyclin B (in APC/C:Cdc20 mediated degradation of Cyclin B)
Leads to: step 3

Reaction 3: Association of Cdh1 with the APC/C
Inputs: phosphorylated anaphase promoting complex (APC/C) + FZR1
Outputs: phospho-APC/C:Cdh1 complex
Compartment: cytosol
Where:
  phospho-APC/C:Cdh1 complex = complex of phosphorylated anaphase promoting complex (APC/C), FZR1
References, PMID: 10793135
Leads on, in another pathway, to: Association of cell cycle proteins with the APC/C:Cdh1 complex (in APC/C:Cdh1 mediated degradation of Cdc20 and other APC/C:Cdh1 targeted proteins in late mitosis/early G1)

Participating genes (20): ANAPC1, ANAPC10, ANAPC11, ANAPC15, ANAPC16, ANAPC4, ANAPC5, ANAPC7, CDC14A, CDC16, CDC20, CDC26, CDC27, FZR1, GFRA3, LOC119876769, TMEM210, UBE2C, UBE2E1, UBE2S